MapMan bin: Protein homeostasis > proteolysis > aspartic-type peptidase activities
Species: Carica papaya
Database: MapMan bin assignment (PLAZA 5.0)
Identifier: 19.4.3
Parent bin: Protein homeostasis > proteolysis
Child terms with annotated genes: Protein homeostasis > proteolysis > aspartic-type peptidase activities > A1-class protease (Pepsin) (44)

Protein homeostasis > proteolysis > aspartic-type peptidase activities > A1-class protease (Pepsin) (44):
- Cpa.g.c31827.1
- Cpa.g.sc1.206
- Cpa.g.sc1.229
- Cpa.g.sc1.430
- Cpa.g.sc104.55
- Cpa.g.sc13.23
- Cpa.g.sc13.8
- Cpa.g.sc135.45
- Cpa.g.sc152.35
- Cpa.g.sc16.17
- Cpa.g.sc16.18
- Cpa.g.sc169.15
- Cpa.g.sc21.124
- Cpa.g.sc22.17
- Cpa.g.sc221.19
- Cpa.g.sc231.7
- Cpa.g.sc29.148
- Cpa.g.sc3.439
- Cpa.g.sc31.35
- Cpa.g.sc340.1
- Cpa.g.sc37.27
- Cpa.g.sc37.58
- Cpa.g.sc39.27
- Cpa.g.sc39.29
- Cpa.g.sc40.16
- Cpa.g.sc403.2
- Cpa.g.sc47.29
- Cpa.g.sc48.224
- Cpa.g.sc48.24
- Cpa.g.sc5.122
- Cpa.g.sc52.14
- Cpa.g.sc52.15
- Cpa.g.sc6.305
- Cpa.g.sc6.306
- Cpa.g.sc6.68
- Cpa.g.sc64.106
- Cpa.g.sc648.1
- Cpa.g.sc66.118
- Cpa.g.sc684.2
- Cpa.g.sc73.73
- Cpa.g.sc80.48
- Cpa.g.sc87.102
- Cpa.g.sc95.20
- Cpa.g.sc96.26
